Adenosylcobalamin biosynthesis in Jhaorihella thermophila

Class: Cofactor biosynthesis. Proteins placed by automatic annotation (unreviewed entries).

Sub-pathway: precorrin-2 from uroporphyrinogen III
Step 1 of 1: uroporphyrinogen-III C-methyltransferase (EC 2.1.1.107); precorrin-2 dehydrogenase (EC 1.3.1.76); sirohydrochlorin ferrochelatase (EC 4.99.1.4). Genes: cysG (SAMN05421751_102292, A0A1H5TI31)
  uroporphyrinogen III + 2 S-adenosyl-L-methionine = precorrin-2 + 2 S-adenosyl-L-homocysteine + H(+) [RHEA:32459]
  precorrin-2 + NAD(+) = sirohydrochlorin + NADH + 2 H(+) [RHEA:15613]
  siroheme + 2 H(+) = sirohydrochlorin + Fe(2+) [RHEA:24360]

Sub-pathway: cob(II)yrinate a,c-diamide from precorrin-2 (aerobic route)
Step 9 of 10: hydrogenobyrinic acid a,c-diamide synthase (glutamine-hydrolyzing) (EC 6.3.5.9). Genes: cobB (SAMN05421751_12226, A0A1H5YTV3)
  hydrogenobyrinate + 2 L-glutamine + 2 ATP + 2 H2O = hydrogenobyrinate a,c-diamide + 2 L-glutamate + 2 ADP + 2 phosphate + 2 H(+) [RHEA:12544]

Sub-pathway: adenosylcobalamin from cob(II)yrinate a,c-diamide
Step 2 of 7: corrinoid adenosyltransferase (EC 2.5.1.17). Genes: SAMN05421751_105198 (A0A1H5V9J0)
  2 cob(II)yrinate a,c diamide + reduced [electron-transfer flavoprotein] + 2 ATP = 2 adenosylcob(III)yrinate a,c-diamide + 2 triphosphate + oxidized [electron-transfer flavoprotein] + 3 H(+) [RHEA:11528]
  2 cob(II)alamin + reduced [electron-transfer flavoprotein] + 2 ATP = 2 adenosylcob(III)alamin + 2 triphosphate + oxidized [electron-transfer flavoprotein] + 3 H(+) [RHEA:28671]
Step 2 of 7: corrinoid adenosyltransferase (EC 2.5.1.17). Genes: SAMN05421751_12219 (A0A1H5YUT3)
  2 cob(II)alamin + reduced [electron-transfer flavoprotein] + 2 ATP = 2 adenosylcob(III)alamin + 2 triphosphate + oxidized [electron-transfer flavoprotein] + 3 H(+) [RHEA:28671]
  2 cob(II)yrinate a,c diamide + reduced [electron-transfer flavoprotein] + 2 ATP = 2 adenosylcob(III)yrinate a,c-diamide + 2 triphosphate + oxidized [electron-transfer flavoprotein] + 3 H(+) [RHEA:11528]
Step 5 of 7: adenosylcobinamide-phosphate guanylyltransferase (EC 2.7.7.62); adenosylcobinamide kinase (EC 2.7.1.156). Genes: SAMN05421751_107102 (A0A1H5W451)
  adenosylcob(III)inamide phosphate + GTP + H(+) = adenosylcob(III)inamide-GDP + diphosphate [RHEA:22712]
  adenosylcob(III)inamide + ATP = adenosylcob(III)inamide phosphate + ADP + H(+) [RHEA:15769]
  adenosylcob(III)inamide + GTP = adenosylcob(III)inamide phosphate + GDP + H(+) [RHEA:15765]
Step 7 of 7: adenosylcobinamide-GDP ribazoletransferase (EC 2.7.8.26). Genes: cobS (SAMN05421751_10179, A0A1H5RRR8)
  alpha-ribazole 5'-phosphate + adenosylcob(III)inamide-GDP = adenosylcob(III)alamin 5'-phosphate + GMP + H(+) [RHEA:23560]
  alpha-ribazole + adenosylcob(III)inamide-GDP = adenosylcob(III)alamin + GMP + H(+) [RHEA:16049]

Not placed at a step:
Other members. Genes: cobQ (SAMN05421751_104109, A0A1H5ULL6), cobD (SAMN05421751_105133, A0A1H5V599), SAMN05421751_12229 (A0A1H5YSL9), SAMN05421751_12230 (A0A1H5YSS9), SAMN05421751_12232 (A0A1H5YSU5), SAMN05421751_12227 (A0A1H5YTK8), SAMN05421751_12231 (A0A1H5YUW4), SAMN05421751_12233 (A0A1H5YUZ8)
